RNA processing > mRNA silencing > miRNA pathway > DCL1-HYL1 miRNA biogenesis complex > endoribonuclease component DCL1
Selaginella moellendorffii, MapMan bin assignment (PLAZA 5.0)

Identifier: 16.9.2.1.1
Parent bin: RNA processing > mRNA silencing > miRNA pathway > DCL1-HYL1 miRNA biogenesis complex

Genes assigned to this bin (1):
- SMO347G0443
